Protein modification > phosphorylation > TKL protein kinase superfamily > receptor-like protein kinase (RLCK-VI)
Aegilops tauschii, MapMan bin assignment (PLAZA 5.0)

Identifier: 18.4.1.36
Parent bin: Protein modification > phosphorylation > TKL protein kinase superfamily

Genes assigned to this bin (8):
- AET7Gv21047300
- AET2Gv21108200
- AET5Gv20319000
- AET5Gv21159300
- AET4Gv20206000
- AET7Gv21230700
- AET7Gv21184700
- AET4Gv20577000
